# Cellular respiration > tricarboxylic acid cycle > succinate dehydrogenase complex > components > membrane-anchor component SDH3

Organism: Oryza sativa Japonica Group
Source: MapMan bin assignment (MapMan store resource 541)

Genes assigned to this bin (2):
- LOC4328125 (succinate dehydrogenase subunit 3-1, mitochondrial-like)
- LOC4343404 (succinate dehydrogenase subunit 3-2, mitochondrial-like)

Identifier: 2.3.6.1.3
Parent bin: Cellular respiration > tricarboxylic acid cycle > succinate dehydrogenase complex > components
